Organism: Bradyrhizobium erythrophlei. Proteins placed by automatic annotation (unreviewed entries).

Sub-pathway: glycolate from 2-phosphoglycolate
Step 1 of 1: phosphoglycolate phosphatase (EC 3.1.3.18). Genes: SAMN05444170_0114 (A0A1M7SS96)
  2-phosphoglycolate + H2O = glycolate + phosphate [RHEA:14369]

Pathway: glycolate biosynthesis (organic acid metabolism) in Bradyrhizobium erythrophlei.
